Pathway: Histidine metabolism - Flavobacterium fluviale
KEGG pathway ffl00340
Organism: Flavobacterium fluviale (Prokaryotes > Bacteria > Bacteroidota > Flavobacterium)
Genes are placed on KEGG's reference pathway by orthology. The organism may not use every step.
Class: Metabolism > Amino acid metabolism

## Histidine biosynthesis, PRPP => histidine (module M00026, complete in this genome)
(1) 5-Phospho-alpha-D-ribose 1-diphosphate <=> 1-(5-Phospho-D-ribosyl)-ATP. 1-(5-Phospho-D-ribosyl)-ATP + Diphosphate <=> ATP + 5-Phospho-alpha-D-ribose 1-diphosphate (R01071, EC 2.4.2.17). Catalysed by ATP phosphoribosyltransferase: HYN86_14905.
(2) 1-(5-Phospho-D-ribosyl)-ATP => Phosphoribosyl-AMP. 1-(5-Phospho-D-ribosyl)-ATP + H2O <=> Phosphoribosyl-AMP + Diphosphate (R04035, EC 3.6.1.31). Catalysed by phosphoribosyl-AMP cyclohydrolase / phosphoribosyl-ATP pyrophosphohydrolase: HYN86_14940.
(3) Phosphoribosyl-AMP => 5-(5-Phospho-D-ribosylaminoformimino)-1-(5-phosphoribosyl)-imidazole-4-carboxamide. Phosphoribosyl-AMP + H2O <=> 5-(5-Phospho-D-ribosylaminoformimino)-1-(5-phosphoribosyl)-imidazole-4-carboxamide (R04037, EC 3.5.4.19). Catalysed by phosphoribosyl-AMP cyclohydrolase / phosphoribosyl-ATP pyrophosphohydrolase: HYN86_14940.
(4) 5-(5-Phospho-D-ribosylaminoformimino)-1-(5-phosphoribosyl)-imidazole-4-carboxamide <=> N-(5'-Phospho-D-1'-ribulosylformimino)-5-amino-1-(5''-phospho-D-ribosyl)-4-imidazolecarboxamide (R04640, EC 5.3.1.16). Catalysed by phosphoribosylformimino-5-aminoimidazole carboxamide ribotide isomerase: hisA (HYN86_14930).
(5) N-(5'-Phospho-D-1'-ribulosylformimino)-5-amino-1-(5''-phospho-D-ribosyl)-4-imidazolecarboxamide => D-erythro-1-(Imidazol-4-yl)glycerol 3-phosphate. N-(5'-Phospho-D-1'-ribulosylformimino)-5-amino-1-(5''-phospho-D-ribosyl)-4-imidazolecarboxamide + L-Glutamine <=> D-erythro-1-(Imidazol-4-yl)glycerol 3-phosphate + 1-(5'-Phosphoribosyl)-5-amino-4-imidazolecarboxamide + L-Glutamate (R04558, EC 4.3.2.10). Catalysed by imidazole glycerol-phosphate synthase subunit HisF: HYN86_14935, HYN86_01700; imidazole glycerol-phosphate synthase subunit HisH: hisH (HYN86_14925), HYN86_01705.
(6) D-erythro-1-(Imidazol-4-yl)glycerol 3-phosphate => 3-(Imidazol-4-yl)-2-oxopropyl phosphate. D-erythro-1-(Imidazol-4-yl)glycerol 3-phosphate <=> 3-(Imidazol-4-yl)-2-oxopropyl phosphate + H2O (R03457, EC 4.2.1.19). Catalysed by imidazoleglycerol-phosphate dehydratase / histidinol-phosphatase: HYN86_14920.
(7) 3-(Imidazol-4-yl)-2-oxopropyl phosphate <=> L-Histidinol phosphate. L-Histidinol phosphate + 2-Oxoglutarate <=> 3-(Imidazol-4-yl)-2-oxopropyl phosphate + L-Glutamate (R03243, EC 2.6.1.9). Catalysed by histidinol-phosphate aminotransferase: hisC (HYN86_14915).
(8) L-Histidinol phosphate => L-Histidinol. L-Histidinol phosphate + H2O <=> L-Histidinol + Orthophosphate (R03013, EC 3.1.3.15). Catalysed by imidazoleglycerol-phosphate dehydratase / histidinol-phosphatase: HYN86_14920.
(9) L-Histidinol => L-Histidinal. L-Histidinol + NAD+ <=> L-Histidinal + NADH + H+ (R03012, EC 1.1.1.23). Catalysed by histidinol dehydrogenase: hisD (HYN86_14910).
(10) L-Histidinal => L-Histidine. L-Histidinal + H2O + NAD+ <=> L-Histidine + NADH + H+ (R01163, EC 1.1.1.23). Catalysed by histidinol dehydrogenase: hisD.

## Histidine degradation, histidine => N-formiminoglutamate => glutamate (module M00045, complete in this genome)
(1) L-Histidine => Urocanate. L-Histidine <=> Urocanate + Ammonia (R01168, EC 4.3.1.3). Catalysed by histidine ammonia-lyase: HYN86_05030, hutH (HYN86_12005).
(2) Urocanate => 4-Imidazolone-5-propanoate. 4-Imidazolone-5-propanoate <=> Urocanate + H2O (R02914, EC 4.2.1.49). Catalysed by urocanate hydratase: HYN86_09070.
(3) 4-Imidazolone-5-propanoate => N-Formimino-L-glutamate. 4-Imidazolone-5-propanoate + H2O <=> N-Formimino-L-glutamate (R02288, EC 3.5.2.7). Catalysed by imidazolonepropionase: HYN86_18445.
(4) N-Formimino-L-glutamate => N-Formyl-L-glutamate. Reaction R02286. No gene is listed for this step.
(5) N-Formyl-L-glutamate => L-Glutamate. Reaction R00525. No gene is listed for this step.
- Alternative to steps 4-5: N-Formimino-L-glutamate => L-Glutamate. N-Formimino-L-glutamate + H2O <=> L-Glutamate + Formamide (R02285, EC 3.5.3.8). Catalysed by formiminoglutamase: HYN86_18455.

## Further reactions
- L-Histidine => Hercynine. L-Histidine + 3 S-Adenosyl-L-methionine + H+ <=> Hercynine + 3 S-Adenosyl-L-homocysteine (R01169, EC 2.1.1.44). Catalysed by L-histidine Nalpha-methyltransferase: HYN86_16090.
- Imidazole-4-acetaldehyde => Imidazole-4-acetate. Imidazole-4-acetaldehyde + NAD+ + H2O <=> Imidazole-4-acetate + NADH + H+ (R04065, EC 1.2.1.3). Catalysed by aldehyde dehydrogenase (NAD+): HYN86_19400.

## Modules complete in this genome
- Histidine biosynthesis, PRPP => histidine (M00026)
- Histidine degradation, histidine => N-formiminoglutamate => glutamate (M00045)
